# Cell cycle organisation > DNA replication > initiation > MCM8-9 auxiliary complex > component MCM9

Organism: Solanum lycopersicum
Source: MapMan bin assignment (PLAZA 5.0)

Genes assigned to this bin (1):
- Solyc01g105520.3

Identifier: 13.2.2.2.2
Parent bin: Cell cycle organisation > DNA replication > initiation > MCM8-9 auxiliary complex
